LPS core biosynthesis in Pseudomonas saudiphocaensis

Class: Bacterial outer membrane biogenesis. Proteins placed by automatic annotation (unreviewed entries).

Member: D-glycero-beta-D-manno-heptose 1-phosphate adenylyltransferase (EC 2.7.7.70); D-glycero-beta-D-manno-heptose-7-phosphate kinase (EC 2.7.1.167). Genes: rfaE (BN1079_01962, A0A078LQ32)
  D-glycero-beta-D-manno-heptose 1-phosphate + ATP + H(+) = ADP-D-glycero-beta-D-manno-heptose + diphosphate [RHEA:27465]
  D-glycero-beta-D-manno-heptose 7-phosphate + ATP = D-glycero-beta-D-manno-heptose 1,7-bisphosphate + ADP + H(+) [RHEA:27473]
Member: lipid IVA 3-deoxy-D-manno-octulosonic acid transferase (EC 2.4.99.12). Genes: kdtA (BN1079_01957, A0A078LQ28)
  lipid IVA (E. coli) + CMP-3-deoxy-beta-D-manno-octulosonate = alpha-Kdo-(2->6)-lipid IVA (E. coli) + CMP + H(+) [RHEA:28066]
Other members. Genes: BN1079_01975 (A0A078LXL2)
